Gut microbiome atlas model msp_0883: Purine metabolism
Organism: [Clostridium] spiroforme (metagenomic species pangenome msp_0883)
72 reactions.
The model file names no subsystems; reactions are grouped by the subsystem or pathway that their identifiers have in BiGG, VMH, KEGG or MetaCyc, so a group may be only a fragment of its pathway.

1. ATP phosphohydrolase (protein-secreting) (rxn00062), EC 3.6.1.3, 3.6.1.5, 3.6.1.8, 3.6.1.15, 3.6.3.1, 3.6.3.2, 3.6.3.3, 3.6.3.4, 3.6.3.5, 3.6.3.6, 3.6.3.7, 3.6.3.8, 3.6.3.9, 3.6.3.10, 3.6.3.11, 3.6.3.12, 3.6.3.14, 3.6.3.15, 3.6.3.16, 3.6.3.17, 3.6.3.18, 3.6.3.19, 3.6.3.20, 3.6.3.21, 3.6.3.22, 3.6.3.23, 3.6.3.24, 3.6.3.25, 3.6.3.26, 3.6.3.27, 3.6.3.28, 3.6.3.29, 3.6.3.30, 3.6.3.31, 3.6.3.32, 3.6.3.33, 3.6.3.34, 3.6.3.35, 3.6.3.36, 3.6.3.37, 3.6.3.38, 3.6.3.39, 3.6.3.40, 3.6.3.41, 3.6.3.42, 3.6.3.43, 3.6.3.44, 3.6.3.46, 3.6.3.47, 3.6.3.48, 3.6.3.49, 3.6.3.50, 3.6.3.51, 3.6.3.52, 3.6.3.53, 3.6.4.1, 3.6.4.2, 3.6.4.3, 3.6.4.4, 3.6.4.5, 3.6.4.6, 3.6.4.7, 3.6.4.8, 3.6.4.9, 3.6.4.10, 3.6.4.11, 3.6.1.-
   H2O + ATP => ADP + Phosphate + H+  (cytosol)

2. ATP pyrophosphate-lyase (cyclizing) (rxn00065), EC 4.6.1.1
   ATP => PPi + cAMP  (cytosol)

3. ATP:AMP phosphotransferase (rxn00097), EC 2.7.4.3
   ATP + AMP <=> 2 ADP  (cytosol)

4. AMP phosphoribohydrolase (rxn00131), EC 3.2.2.4
   H2O + AMP <=> ribose-5-phosphate + Adenine  (cytosol)

5. AMP:pyrophosphate phosphoribosyltransferase (rxn00139), EC 2.4.2.7, 2.4.2.8
   PRPP + Adenine => PPi + AMP  (cytosol)

6. Adenine aminohydrolase (rxn00926), EC 3.5.4.2
   H2O + H+ + Adenine => NH3 + HYXN  (cytosol)

7. IMP:pyrophosphate phosphoribosyltransferase (rxn00836), EC 2.4.2.8
   PRPP + HYXN => PPi + IMP  (cytosol)

8. Inosine 5'-monophosphate phosphohydrolase (rxn00831), EC 3.1.3.5, 3.1.3.5
   H2O + IMP => Phosphate + H+ + Inosine  (cytosol)

9. Inosine ribohydrolase (rxn01299), EC 3.2.2.1, 3.2.2.2, 3.2.2.8
   H2O + Inosine <=> D-Ribose + HYXN  (cytosol)

10. Adenosine ribohydrolase (rxn00927), EC 3.2.2.1, 3.2.2.7, 3.2.2.8
   H2O + Adenosine <=> D-Ribose + Adenine  (cytosol)

11. Guanosine ribohydrolase (rxn01226), EC 3.2.2.1, 3.2.2.8
   H2O + Guanosine <=> D-Ribose + Guanine  (cytosol)

12. Xanthosine ribohydrolase (rxn01545), EC 3.2.2.1, 3.2.2.8
   H2O + Xanthosine <=> D-Ribose + XAN  (cytosol)

13. Xanthine:NAD+ oxidoreductase (rxn01297), EC 1.17.1.4, 1.1.1.204
   H2O + NAD + HYXN <=> NADH + H+ + XAN  (cytosol)

14. xanthine:NAD+ oxidoreductase (rxn01522), EC 1.17.1.4, 1.1.1.204
   H2O + NAD + XAN => NADH + H+ + Urate  (cytosol)

15. XMP:pyrophosphate phosphoribosyltransferase (rxn01544), EC 2.4.2.22, 2.4.2.8
   PRPP + XAN => PPi + XMP  (cytosol)

16. IMP:NAD+ oxidoreductase (rxn00834), EC 1.1.1.205
   H2O + NAD + IMP <=> NADH + H+ + XMP  (cytosol)

17. Xanthosine-5'-phosphate:ammonia ligase (AMP-forming) (rxn00916), EC 6.3.4.1, 6.3.5.2
   ATP + NH3 + XMP <=> PPi + AMP + H+ + GMP  (cytosol)

18. ATP:(d)GMP phosphotransferase (rxn00239), EC 2.7.4.8
   ATP + GMP <=> ADP + GDP  (cytosol)

19. Guanosine 5'-monophosphate phosphohydrolase (rxn00913), EC 3.1.3.5, 3.1.3.5
   H2O + GMP => Phosphate + H+ + Guanosine  (cytosol)

20. guanosine:orthophosphate ribosyltransferase (rxn01548), EC 2.4.2.1, 2.4.2.15
   Phosphate + H+ + Guanosine <=> Guanine + Ribose 1-phosphate  (cytosol)

21. GMP:pyrophosphate phosphoribosyltransferase (rxn00915), EC 2.4.2.7, 2.4.2.8, 2.4.2.22
   PRPP + Guanine => PPi + GMP  (cytosol)

22. Guanine aminohydrolase (rxn01225), EC 3.5.4.3
   H2O + H+ + Guanine => NH3 + XAN  (cytosol)

23. Xanthosine:orthophosphate ribosyltransferase (rxn01649), EC 2.4.2.1
   Phosphate + H+ + Xanthosine <=> XAN + Ribose 1-phosphate  (cytosol)

24. Adenosine:orthophosphate ribosyltransferase (rxn01138), EC 2.4.2.1
   Phosphate + H+ + Adenosine <=> Adenine + Ribose 1-phosphate  (cytosol)

25. Deoxyadenosine:orthophosphate ribosyltransferase (rxn01859), EC 2.4.2.1, 2.4.2.4
   Phosphate + H+ + Deoxyadenosine <=> Adenine + deoxyribose-1-phosphate  (cytosol)

26. Deoxyguanosine:orthophosphate ribosyltransferase (rxn01446), EC 2.4.2.1, 2.4.2.4
   Phosphate + H+ + Deoxyguanosine <=> Guanine + deoxyribose-1-phosphate  (cytosol)

27. Deoxyinosine:orthophosphate ribosyltransferase (rxn01985), EC 2.4.2.1, 2.4.2.4
   Phosphate + H+ + Deoxyinosine <=> HYXN + deoxyribose-1-phosphate  (cytosol)

28. inosine:orthophosphate ribosyltransferase (rxn01358), EC 2.4.2.1, 2.4.2.15
   Phosphate + H+ + Inosine <=> HYXN + Ribose 1-phosphate  (cytosol)

29. Xanthosine-5'-phosphate:L-glutamine amido-ligase (AMP-forming) (rxn00917), EC 6.3.5.2
   H2O + ATP + L-Glutamine + XMP => PPi + AMP + L-Glutamate + H+ + GMP  (cytosol)

30. Xanthosine 5'-phosphate phosphohydrolase (rxn01961), EC 3.1.3.5, 3.1.3.5
   H2O + XMP => Phosphate + H+ + Xanthosine  (cytosol)

31. IMP 1,2-hydrolase (decyclizing) (rxn00832), EC 3.5.4.10
   H2O + IMP <=> FAICAR  (cytosol)

32. IMP:L-aspartate ligase (GDP-forming) (rxn00838), EC 6.3.4.4
   GTP + L-Aspartate + IMP <=> Phosphate + GDP + 2 H+ + Adenylosuccinate  (cytosol)

33. N6-(1,2-Dicarboxyethyl)AMP AMP-lyase (rxn00800), EC 4.3.2.2
   Adenylosuccinate <=> AMP + Fumarate  (cytosol)

34. 1-(5'-Phosphoribosyl)-5-amino-4-(N-succinocarboxamide)-imidazole (rxn03136), EC 4.3.2.2
   SAICAR <=> Fumarate + AICAR  (cytosol)

35. 10-Formyltetrahydrofolate:5'-phosphoribosyl-5-amino-4- (rxn03137), EC 2.1.2.3
   10-Formyltetrahydrofolate + AICAR => Tetrahydrofolate + FAICAR  (cytosol)

36. Adenosine 5'-monophosphate phosphohydrolase (rxn00132), EC 3.1.3.5, 3.1.3.5
   H2O + AMP => Phosphate + H+ + Adenosine  (cytosol)

37. ATP:nucleoside-diphosphate phosphatransferase (rxn00237), EC 2.7.4.6
   ATP + GDP <=> ADP + GTP  (cytosol)

38. ATP:nucleoside-diphosphate phosphatransferase (rxn00238), EC 2.7.4.6
   ATP + NDP <=> ADP + NTP  (cytosol)

39. Guanosine 5'-triphosphate pyrophosphohydrolase (rxn00301), EC 3.6.1.8, 3.6.1.19
   H2O + GTP => PPi + GMP  (cytosol)

40. ATP:GTP 3'-pyrophosphotransferase (rxn00303), EC 2.7.6.5
   ATP + GTP => AMP + Guanosine 5'-triphosphate,3'-diphosphate  (cytosol)

41. GTP:pyruvate O2-phosphotransferase (rxn00304), EC 2.7.1.40
   GDP + Phosphoenolpyruvate => Pyruvate + GTP  (cytosol)

42. GTP pyrophosphate-lyase (cyclizing) (rxn00307), EC 4.6.1.1, 4.6.1.2
   GTP => PPi + cGMP  (cytosol)

43. ATP:sulfate adenylyltransferase (rxn00379), EC 2.7.7.4
   ATP + Sulfate + H+ => PPi + APS  (cytosol)

44. ATP:nucleoside-diphosphate phosphatransferase (rxn00515), EC 2.7.4.6
   ATP + IDP <=> ADP + ITP  (cytosol)

45. Inosine 5'-triphosphate pyrophosphohydrolase (rxn00514), EC 3.6.1.8, 3.6.1.19
   H2O + ITP => PPi + IMP  (cytosol)

46. ADPribose ribophosphohydrolase (rxn00775), EC 3.6.1.13
   H2O + ADPribose => AMP + ribose-5-phosphate  (cytosol)

47. 5-Phosphoribosylamine:pyrophosphate phosphoribosyltransferase (rxn00790), EC 2.4.2.14
   H2O + L-Glutamine + PRPP => PPi + L-Glutamate + 5-Phosphoribosylamine  (cytosol)

48. 5-Phospho-D-ribosylamine:glycine ligase (ADP-forming) (rxn02895), EC 6.3.4.13
   ATP + Glycine + 5-Phosphoribosylamine => ADP + Phosphate + H+ + GAR  (cytosol)

49. 10-Formyltetrahydrofolate:5'-phosphoribosylglycinamide (rxn03004), EC 2.1.2.2
   10-Formyltetrahydrofolate + GAR => H+ + Tetrahydrofolate + N-Formyl-GAR  (cytosol)

50. 5'-Phosphoribosylformylglycinamide:L-glutamine amido-ligase (rxn03084), EC 6.3.5.3
   H2O + ATP + L-Glutamine + N-Formyl-GAR => ADP + Phosphate + L-Glutamate + H+ + 5'-Phosphoribosylformylglycinamidine  (cytosol)

51. 2-(Formamido)-N1-(5-phosphoribosyl)acetamidine cyclo-ligase (rxn02937), EC 6.3.3.1
   ATP + 5'-Phosphoribosylformylglycinamidine <=> ADP + Phosphate + H+ + AIR  (cytosol)

52. 5-amino-1-(5-phospho-D-ribosyl)imidazole:carbon-dioxide ligase (rxn05114), EC 6.3.4.18
   ATP + H2CO3 + AIR => ADP + Phosphate + 2 H+ + 5-phosphoribosyl-5-carboxyaminoimidazole  (cytosol)

53. XTP pyrophosphohydrolase (rxn01962), EC 3.6.1.19
   H2O + XTP => PPi + XMP  (cytosol)

54. ATP:nucleoside-diphosphate phosphatransferase (rxn02517), EC 2.7.4.6
   ATP + dIDP <=> ADP + dITP  (cytosol)

55. 2'-Deoxyinosine-5'-triphosphate pyrophosphohydrolase (rxn02518), EC 3.6.1.19
   H2O + dITP => PPi + dIMP  (cytosol)

56. 2',3'-Cyclic AMP 3'-nucleotidohydrolase (rxn02521), EC 3.1.4.16
   H2O + 2',3'-Cyclic AMP => 3'-AMP  (cytosol)

57. 3'-Adenosine monophosphate phosphohydrolase (rxn01139), EC 3.1.3.6
   H2O + 3'-AMP => Phosphate + H+ + Adenosine  (cytosol)

58. 1-(5'-Phosphoribosyl)-5-amino-4-imidazolecarboxamide:pyrophosphate (rxn03039), EC 2.4.2.7
   PRPP + 5-Amino-4-imidazolecarboxyamide => PPi + AICAR  (cytosol)

59. 1-(5-Phosphoribosyl)-5-amino-4-carboxyimidazole:L-aspartate ligase (rxn03147), EC 6.3.2.6
   ATP + L-Aspartate + 5'-Phosphoribosyl-4-carboxy-5-aminoimidazole => ADP + Phosphate + 2 H+ + SAICAR  (cytosol)

60. 2',3'-Cyclic GMP 3'-nucleotidohydrolase (rxn03483), EC 3.1.4.16
   H2O + 2',3'-Cyclic GMP => Gp  (cytosol)

61. Guanosine 3'-phosphate phosphohydrolase (rxn01549), EC 3.1.3.6
   H2O + Gp => Phosphate + H+ + Guanosine  (cytosol)

62. 5-carboxyamino-1-(5-phospho-D-ribosyl)imidazole carboxymutase (rxn05115), EC 5.4.99.18
   5'-Phosphoribosyl-4-carboxy-5-aminoimidazole => H+ + 5-phosphoribosyl-5-carboxyaminoimidazole  (cytosol)

63. Ribonucleotide reductase: GDP (rxn05233), EC 1.17.4.1
   GDP + trdrd => H2O + dGDP + trdox  (cytosol)

64. ATP:nucleoside-diphosphate phosphatransferase (rxn01353), EC 2.7.4.6
   ATP + dGDP <=> ADP + dGTP  (cytosol)

65. 2'-Deoxyguanosine 5'-triphosphate pyrophosphohydrolase (rxn01351), EC 3.6.1.19
   H2O + dGTP => PPi + dGMP  (cytosol)

66. 2'-Deoxyguanosine 5'-monophosphate phosphohydrolase (rxn01445), EC 3.1.3.5, 3.1.3.5
   H2O + dGMP => Phosphate + H+ + Deoxyguanosine  (cytosol)

67. dGTP triphosphohydrolase (rxn01352), EC 3.1.5.1
   H+ + Deoxyguanosine + Triphosphate => H2O + dGTP  (cytosol)

68. ATP:(d)GMP phosphotransferase (rxn01509), EC 2.7.4.12, 2.7.4.8
   ATP + dGMP <=> ADP + dGDP  (cytosol)

69. dATP:pyruvate O2-phosphotransferase (rxn01354), EC 2.7.1.40
   Phosphoenolpyruvate + dGDP => Pyruvate + dGTP  (cytosol)

70. Ribonucleotide reductase: GTP (rxn05234), EC 1.17.4.2
   GTP + trdrd => H2O + dGTP + trdox  (cytosol)

71. (S)-Ureidoglycolate:NAD+ oxidoreductase (rxn02102), EC 1.1.1.154
   NADH + H+ + Oxalurate => NAD + Ureidoglycolate  (cytosol)

72. (S)-Ureidoglycolate:NADP+ oxidoreductase (rxn02103), EC 1.1.1.154
   NADP + Ureidoglycolate <=> NADPH + H+ + Oxalurate  (cytosol)